Organism: Pedobacter psychrophilus. Proteins placed by automatic annotation (unreviewed entries).

Sub-pathway: 1-deoxy-D-xylulose 5-phosphate from D-glyceraldehyde 3-phosphate and pyruvate
Step 1 of 1: 1-deoxy-D-xylulose-5-phosphate synthase (EC 2.2.1.7). Genes: dxs (A5893_12710, A0A179DCX2)
  D-glyceraldehyde 3-phosphate + pyruvate + H(+) = 1-deoxy-D-xylulose 5-phosphate + CO2 [RHEA:12605]

Pathway: 1-deoxy-D-xylulose 5-phosphate biosynthesis (metabolic intermediate biosynthesis) in Pedobacter psychrophilus.
